Phosphatidylserine biosynthesis in Alca torda

Class: Phospholipid metabolism. Proteins placed by automatic annotation (unreviewed entries).

Member: L-serine-phosphatidylethanolamine phosphatidyltransferase (EC 2.7.8.29). Genes: Ptdss1_0 (ALCTOR_R04957, A0A7K6Z443)
  a 1,2-diacyl-sn-glycero-3-phosphoethanolamine + L-serine = a 1,2-diacyl-sn-glycero-3-phospho-L-serine + ethanolamine [RHEA:27606]
  1-(1Z-octadecenyl)-2-(5Z,8Z,11Z,14Z- eicosatetraenoyl)-sn-glycero-3-phosphoethanolamine + L-serine = 1-(1Z-octadecenyl)-2-(5Z,8Z,11Z,14Z-eicosatetraenoyl)-sn-glycero-3-phospho-L-serine + ethanolamine [RHEA:41604]
  1-octadecanoyl-2-(9Z-octadecenoyl)-sn-glycero-3-phosphoethanolamine + L-serine = 1-octadecanoyl-2-(9Z-octadecenoyl)-sn-glycero-3-phospho-L-serine + ethanolamine [RHEA:40795]
  1-hexadecanoyl-2-(4Z,7Z,10Z,13Z,16Z,19Z-docosahexaenoyl)-sn-glycero-3-phosphoethanolamine + L-serine = 1-hexadecanoyl-2-(4Z,7Z,10Z,13Z,16Z,19Z-docosahexaenoyl)-sn-glycero-3-phosphoserine + ethanolamine [RHEA:41488]
  1-octadecanoyl-2-(4Z,7Z,10Z,13Z,16Z,19Z-docosahexaenoyl)-sn-glycero-3-phosphoethanolamine + L-serine = 1-octadecanoyl-2-(4Z,7Z,10Z,13Z,16Z,19Z-docosahexaenoyl)-sn-glycero-3-phosphoserine + ethanolamine [RHEA:41492]
  1-(1Z-octadecenyl)-2-(9Z-octadecenoyl)-sn-glycero-3-phosphoethanolamine + L-serine = 1-(1Z-octadecenyl)-2-(9Z-octadecenoyl)-sn-glycero-3-phospho-L-serine + ethanolamine [RHEA:41600]
  1-(1Z-octadecenyl)-2-(4Z,7Z,10Z,13Z,16Z,19Z-docosahexaenoyl)-sn-glycero-3-phosphoethanolamine + L-serine = 1-(1Z-octadecenyl)-2-(4Z,7Z,10Z,13Z,16Z,19Z-docosahexaenoyl)-sn-glycero-3-phospho-L-serine + ethanolamine [RHEA:41496]
  1-octadecanoyl-2-(5Z,8Z,11Z,14Z)-eicosatetraenoyl-sn-glycero-3-phosphoethanolamine + L-serine = 1-octadecanoyl-2-(5Z,8Z,11Z,14Z)-eicosatetraenoyl-sn-glycero-3-phosphoserine + ethanolamine [RHEA:41500]
  1-hexadecanoyl-2-(9Z-octadecenoyl)-sn-glycero-3-phosphoethanolamine + L-serine = 1-hexadecanoyl-2-(9Z-octadecenoyl)-sn-glycero-3-phospho-L-serine + ethanolamine [RHEA:41484]
Member: L-serine-phosphatidylethanolamine phosphatidyltransferase (EC 2.7.8.29). Genes: Ptdss1_1 (ALCTOR_R00564, A0A7K6Z746)
  a 1,2-diacyl-sn-glycero-3-phosphoethanolamine + L-serine = a 1,2-diacyl-sn-glycero-3-phospho-L-serine + ethanolamine [RHEA:27606]
  a 1,2-diacyl-sn-glycero-3-phosphocholine + L-serine = a 1,2-diacyl-sn-glycero-3-phospho-L-serine + choline [RHEA:45088]
